Phospholipid metabolism in Nocardiopsis aegyptia

Class: Lipid metabolism. Proteins placed by automatic annotation (unreviewed entries).

Member: phosphate acyltransferase (EC 2.3.1.274). Genes: plsX (HNR10_003920, A0A7Z0EQ13)
  a fatty acyl-[ACP] + phosphate = an acyl phosphate + holo-[ACP] [RHEA:42292]
Other members. Genes: HNR10_001486 (A0A7Z0EK67)
